A KEGG organism pathway
Organism: Streptomyces dengpaensis (Prokaryotes > Bacteria > Actinomycetota > Streptomyces)
The steps and any description are KEGG's general ones. This genome's genes are matched to them by orthology.

Reactions
- NDP-2-amino-4-oxo-2,6-dideoxy-D-galactose <=> NDP-2-amino-2,6-dideoxy-D-galactose (R11433). Catalysed by NDP-hexose 4-ketoreductase: C4B68_09665, C4B68_09675, C4B68_13700.

Other genes on the map
- C4B68_37485: epoxide hydrolase [K21159]

The pathway described above: Biosynthesis of enediyne antibiotics - Streptomyces dengpaensis
KEGG pathway sdx01059
Class: Metabolism > Metabolism of terpenoids and polyketides

Enediyne natural products are potent antitumor antibiotics produced by a variety of Actinomycetes. Enediyne has a unique structure consisting of three building blocks: aromatic, sugar and enediyne core. The enediyne core contains two acetylenic groups conjugated to a double bond in a 9- or 10-membered ring, and it is synthesized by an iterative type I polyketide synthase and other tailoring proteins. The 10-membered enediyne such as calicheamicin also contains an allylic trisulfide group, which acts as a trigger for diradical formation. This diagram shows the biosynthesis of C-1027, maduropeptin, neocarzinostatin, kedarcidin and calicheamicin. Some aromatic moieties are synthesized via iterative type I polyketide synthases, and others are derived from chorismate and aromatic amino acids such as tyrosine and azatyrosine. Finally, the aromatic and sugar building blocks are attached to the enediyne core by acyltransferases, condensation enzymes and glucosyltransferases.
